Organism: Cajanus cajan

Inferred computationally, by protein orthology, from the curated rice pathway; names of forms and residue numbers follow that pathway's proteins.

Steps in order:

Reaction 1: Folatepolyglutamate(n)
Reaction: a folylpolyglutamate(n+1) => L-Glu + a folylpolyglutamate(n)
Location: cytosol
Catalysed by: Homologues of gamma-glutamyl hydrolase precursor (LOC_OS05G44130.1), gamma-glutamyl-peptidase activity (EC 3.4.19.9)
Where:
  L-Glu = L-glutamate(1-)
  Homologues of gamma-glutamyl hydrolase precursor (LOC_OS05G44130.1) = any of C.cajan_25388, C.cajan_25389
Leads to: step 2

Reaction 2: a folylpolyglutamate(n)+L-glutamate+ATP->a folylpolyglutamate(n+1)+phosphate+ADP
Reaction: a folylpolyglutamate(n) + L-Glu + ATP => a folylpolyglutamate(n+1) + Pi + ADP
Location: cytosol
Catalysed by: Homologues of folylpolyglutamate synthetase (LOC_OS10G35940.1), tetrahydrofolylpolyglutamate synthase activity (EC 6.3.2.17)
Where:
  Homologues of folylpolyglutamate synthetase (LOC_OS10G35940.1) = any of C.cajan_19522, C.cajan_36040
Leads to: step 1

Genes (4): C.cajan_19522, C.cajan_25388, C.cajan_25389, C.cajan_36040

Pathway: Folate polyglutamylation II
Plant Reactome R-CCA-1119484; GO: tetrahydrofolylpolyglutamate biosynthetic process (GO:0046901)

Part of: Cofactor biosyntheses